# Phytohormone action > brassinosteroid > perception and signal transduction > transcription factor (BES/BZR)

Organism: Zea mays
Source: MapMan bin assignment (PLAZA 5.0)

Genes assigned to this bin (6):
LOC100194109, LOC100381940, LOC103627031, LOC103633350, LOC103649675, Zm00001eb384820

Identifier: 11.3.2.4
Parent bin: Phytohormone action > brassinosteroid > perception and signal transduction
